Sucrose metabolism in Streptococcus hyointestinalis

Class: Glycan biosynthesis. Proteins placed by automatic annotation (unreviewed entries).

Other members. Genes: scrB (NCTC12224_02438, A0A380KEU2)
